One subsystem of AGORA2 Citrobacter youngae ATCC 29220, a genome-scale metabolic model of Citrobacter youngae ATCC 29220, version 2.01: 1080 reactions (part 1 of 6).

- (S)-propane-1,2-diol [extracellular space] <=> (S)-propane-1,2-diol [periplasm]. (S)-propane-1,2-diol diffusion extracellular to periplasm, no gene assigned.
- (S)-propane-1,2-diol [periplasm] <=> (S)-propane-1,2-diol [cytosol]. S-Propane-1,2-diol facilitated transport, periplasmatic, no gene assigned.
- Propane-1,3-diol [extracellular space] <=> Propane-1,3-diol [periplasm]. Propane-1,3-diol diffusion extracellular to periplasm, no gene assigned.
- Propane-1,3-diol [periplasm] <=> Propane-1,3-diol [cytosol]. 1,3-propanediol transporter via diffusion, periplasmatic, no gene assigned.
- 1-hydroxy S-ibuprofen-glucuronide [extracellular space] <=> 1-hydroxy S-ibuprofen-glucuronide [periplasm]. 1-hydroxy S-ibuprofen-glucuronide diffusion extracellular to periplasm, no gene assigned.
- 1-hydroxy S-ibuprofen-glucuronide [periplasm] + H+ [periplasm] => 1-hydroxy S-ibuprofen-glucuronide [cytosol] + H+ [cytosol]. Glucuronate transport in via proton symport (in),1-hydroxy S-ibuprofen-glucuronide, periplasmatic, no gene assigned.
- 1-hydroxy S-ibuprofen [cytosol] => 1-hydroxy S-ibuprofen [periplasm]. beta-glucuronidase reaction product export,1-hydroxy S-ibuprofen, periplasmatic, no gene assigned.
- 1-hydroxy S-ibuprofen [extracellular space] <=> 1-hydroxy S-ibuprofen [periplasm]. 1-hydroxy S-ibuprofen diffusion extracellular to periplasm, no gene assigned.
- 1-OH-midazolam-glucuronide [extracellular space] <=> 1-OH-midazolam-glucuronide [periplasm]. 1-OH-midazolam-glucuronide diffusion extracellular to periplasm, no gene assigned.
- 1-OH-midazolam-glucuronide [periplasm] + H+ [periplasm] => 1-OH-midazolam-glucuronide [cytosol] + H+ [cytosol]. Glucuronate transport in via proton symport 1-OH-midazolam-glucuronide, periplasmatic, no gene assigned.
- 1-OH-midazolam [cytosol] => 1-OH-midazolam [periplasm]. beta-glucuronidase reaction product export 1-OH-midazolam, periplasmatic, no gene assigned.
- 1-OH-midazolam [extracellular space] <=> 1-OH-midazolam [periplasm]. 1-OH-midazolam diffusion extracellular to periplasm, no gene assigned.
- 2-Dehydro-3-deoxy-D-gluconate [extracellular space] <=> 2-Dehydro-3-deoxy-D-gluconate [periplasm]. 2-Dehydro-3-deoxy-D-gluconate diffusion extracellular to periplasm, no gene assigned.
- 2-Dehydro-3-deoxy-D-gluconate [periplasm] + H+ [periplasm] <=> 2-Dehydro-3-deoxy-D-gluconate [cytosol] + H+ [cytosol]. 2-dehydro-3-deoxy-D-gluconate transport via proton symport, reversible, periplasmatic, no gene assigned.
- 2-Demethylmenaquinone 8 [extracellular space] <=> 2-Demethylmenaquinone 8 [periplasm]. 2-Demethylmenaquinone 8 diffusion extracellular to periplasm, no gene assigned.
- 2-Demethylmenaquinone 8 [periplasm] + ATP [cytosol] + H2O [cytosol] => 2-Demethylmenaquinone 8 [cytosol] + ADP [cytosol] + H+ [cytosol] + phosphate [cytosol]. 2-Demethylmenaquinone 8 uptake via ABC transporter, periplasmatic, no gene assigned.
- 2-hydroxy-atorvastatin-acyl-glucuronide [extracellular space] <=> 2-hydroxy-atorvastatin-acyl-glucuronide [periplasm]. 2-hydroxy-atorvastatin-acyl-glucuronide diffusion extracellular to periplasm, no gene assigned.
- 2-hydroxy-atorvastatin-acyl-glucuronide [periplasm] + H+ [periplasm] => 2-hydroxy-atorvastatin-acyl-glucuronide [cytosol] + H+ [cytosol]. Glucuronate transport in via proton symport 2-hydroxy-atorvastatin-acyl-glucuronide, periplasmatic, no gene assigned.
- 2-hydroxy-atorvastatin-acid / ortho-hydroxy-atorvastatin acid [cytosol] => 2-hydroxy-atorvastatin-acid / ortho-hydroxy-atorvastatin acid [periplasm]. beta-glucuronidase reaction product export 2-hydroxy-atorvastatin-acid / ortho-hydroxy-atorvastatin acid, periplasmatic, no gene assigned.
- 2-hydroxy-atorvastatin-acid / ortho-hydroxy-atorvastatin acid [extracellular space] <=> 2-hydroxy-atorvastatin-acid / ortho-hydroxy-atorvastatin acid [periplasm]. 2-hydroxy-atorvastatin-acid / ortho-hydroxy-atorvastatin acid diffusion extracellular to periplasm, no gene assigned.
- 2-hydroxy-atorvastatin-lactone-glucuronide [extracellular space] <=> 2-hydroxy-atorvastatin-lactone-glucuronide [periplasm]. 2-hydroxy-atorvastatin-lactone-glucuronide diffusion extracellular to periplasm, no gene assigned.
- 2-hydroxy-atorvastatin-lactone-glucuronide [periplasm] + H+ [periplasm] => 2-hydroxy-atorvastatin-lactone-glucuronide [cytosol] + H+ [cytosol]. Glucuronate transport in via proton symport 2-hydroxy-atorvastatin-lactone-glucuronide, periplasmatic, no gene assigned.
- 2-hydroxy-atorvastatin-lactone / ortho-hydroxy-atorvastatin lactone [cytosol] => 2-hydroxy-atorvastatin-lactone / ortho-hydroxy-atorvastatin lactone [periplasm]. beta-glucuronidase reaction product export 2-hydroxy-atorvastatin-lactone / ortho-hydroxy-atorvastatin lactone, periplasmatic, no gene assigned.
- 2-hydroxy-atorvastatin-lactone / ortho-hydroxy-atorvastatin lactone [extracellular space] <=> 2-hydroxy-atorvastatin-lactone / ortho-hydroxy-atorvastatin lactone [periplasm]. 2-hydroxy-atorvastatin-lactone / ortho-hydroxy-atorvastatin lactone diffusion extracellular to periplasm, no gene assigned.
- 2-hydroxy S-ibuprofen-glucuronide [extracellular space] <=> 2-hydroxy S-ibuprofen-glucuronide [periplasm]. 2-hydroxy S-ibuprofen-glucuronide diffusion extracellular to periplasm, no gene assigned.
- 2-hydroxy S-ibuprofen-glucuronide [periplasm] + H+ [periplasm] => 2-hydroxy S-ibuprofen-glucuronide [cytosol] + H+ [cytosol]. Glucuronate transport in via proton symport (in),2-hydroxy S-ibuprofen-glucuronide, periplasmatic, no gene assigned.
- 2-hydroxy-S-ibuprofen [cytosol] => 2-hydroxy-S-ibuprofen [periplasm]. beta-glucuronidase reaction product export,2-hydroxy-S-ibuprofen, periplasmatic, no gene assigned.
- 2-hydroxy-S-ibuprofen [extracellular space] <=> 2-hydroxy-S-ibuprofen [periplasm]. 2-hydroxy-S-ibuprofen diffusion extracellular to periplasm, no gene assigned.
- 2-Hydroxy Carbamazepine Glucuronide [extracellular space] <=> 2-Hydroxy Carbamazepine Glucuronide [periplasm]. 2-Hydroxy Carbamazepine Glucuronide diffusion extracellular to periplasm, no gene assigned.
- 2-Hydroxy Carbamazepine Glucuronide [periplasm] + H+ [periplasm] => 2-Hydroxy Carbamazepine Glucuronide [cytosol] + H+ [cytosol]. Glucuronate transport in via proton symport 2-Hydroxy Carbamazepine Glucuronide, periplasmatic, no gene assigned.
- 2-Hydroxycarbamazepine [cytosol] => 2-Hydroxycarbamazepine [periplasm]. beta-glucuronidase reaction product export 2-Hydroxycarbamazepine, periplasmatic, no gene assigned.
- 2-Hydroxycarbamazepine [extracellular space] <=> 2-Hydroxycarbamazepine [periplasm]. 2-Hydroxycarbamazepine diffusion extracellular to periplasm, no gene assigned.
- 2-Hydroxymetronidazole Glucuronide [extracellular space] <=> 2-Hydroxymetronidazole Glucuronide [periplasm]. 2-Hydroxymetronidazole Glucuronide diffusion extracellular to periplasm, no gene assigned.
- 2-Hydroxymetronidazole Glucuronide [periplasm] + H+ [periplasm] => 2-Hydroxymetronidazole Glucuronide [cytosol] + H+ [cytosol]. Glucuronate transport in via proton symport 2-Hydroxymetronidazole Glucuronide, periplasmatic, no gene assigned.
- 2-Hydroxymetronidazole [cytosol] => 2-Hydroxymetronidazole [periplasm]. beta-glucuronidase reaction product export 2-Hydroxymetronidazole, periplasmatic, no gene assigned.
- 2-Hydroxymetronidazole [extracellular space] <=> 2-Hydroxymetronidazole [periplasm]. 2-Hydroxymetronidazole diffusion extracellular to periplasm, no gene assigned.
- 3-hydroxy S-ibuprofen-glucuronide [extracellular space] <=> 3-hydroxy S-ibuprofen-glucuronide [periplasm]. 3-hydroxy S-ibuprofen-glucuronide diffusion extracellular to periplasm, no gene assigned.
- 3-hydroxy S-ibuprofen-glucuronide [periplasm] + H+ [periplasm] => 3-hydroxy S-ibuprofen-glucuronide [cytosol] + H+ [cytosol]. Glucuronate transport in via proton symport (in),3-hydroxy S-ibuprofen-glucuronide, periplasmatic, no gene assigned.
- 3-hydroxy S-ibuprofen [cytosol] => 3-hydroxy S-ibuprofen [periplasm]. beta-glucuronidase reaction product export,3-hydroxy S-ibuprofen, periplasmatic, no gene assigned.
- 3-hydroxy S-ibuprofen [extracellular space] <=> 3-hydroxy S-ibuprofen [periplasm]. 3-hydroxy S-ibuprofen diffusion extracellular to periplasm, no gene assigned.
- 3-methoxy-acetaminophen [cytosol] => 3-methoxy-acetaminophen [periplasm]. beta-glucuronidase reaction product export 3-methoxy-acetaminophen, periplasmatic, no gene assigned.
- 3-methoxy-acetaminophen [extracellular space] <=> 3-methoxy-acetaminophen [periplasm]. 3-methoxy-acetaminophen diffusion extracellular to periplasm, no gene assigned.
- 3-Hydroxy Carbamazepine Glucuronide [extracellular space] <=> 3-Hydroxy Carbamazepine Glucuronide [periplasm]. 3-Hydroxy Carbamazepine Glucuronide diffusion extracellular to periplasm, no gene assigned.
- 3-Hydroxy Carbamazepine Glucuronide [periplasm] + H+ [periplasm] => 3-Hydroxy Carbamazepine Glucuronide [cytosol] + H+ [cytosol]. Glucuronate transport in via proton symport 3-Hydroxy Carbamazepine Glucuronide, periplasmatic, no gene assigned.
- 3-Hydroxycarbamazepine [cytosol] => 3-Hydroxycarbamazepine [periplasm]. beta-glucuronidase reaction product export 3-Hydroxycarbamazepine, periplasmatic, no gene assigned.
- 3-Hydroxycarbamazepine [extracellular space] <=> 3-Hydroxycarbamazepine [periplasm]. 3-Hydroxycarbamazepine diffusion extracellular to periplasm, no gene assigned.
- 3-Hydroxydesloratadine Glucuronide [extracellular space] <=> 3-Hydroxydesloratadine Glucuronide [periplasm]. 3-Hydroxydesloratadine Glucuronide diffusion extracellular to periplasm, no gene assigned.
- 3-Hydroxydesloratadine Glucuronide [periplasm] + H+ [periplasm] => 3-Hydroxydesloratadine Glucuronide [cytosol] + H+ [cytosol]. Glucuronate transport in via proton symport 3-Hydroxydesloratadine Glucuronide, periplasmatic, no gene assigned.
- 3-Hydroxydesloratadine [cytosol] => 3-Hydroxydesloratadine [periplasm]. beta-glucuronidase reaction product export 3-Hydroxydesloratadine, periplasmatic, no gene assigned.
- 3-Hydroxydesloratadine [extracellular space] <=> 3-Hydroxydesloratadine [periplasm]. 3-Hydroxydesloratadine diffusion extracellular to periplasm, no gene assigned.
- 3-Hydroxy N-Desethylamiodarone Glucuronide (3-Hydroxy_MDEA_Glc) (M15) [extracellular space] <=> 3-Hydroxy N-Desethylamiodarone Glucuronide (3-Hydroxy_MDEA_Glc) (M15) [periplasm]. 3-Hydroxy N-Desethylamiodarone Glucuronide (3-Hydroxy_MDEA_Glc) (M15) diffusion extracellular to periplasm, no gene assigned.
- 3-Hydroxy N-Desethylamiodarone Glucuronide (3-Hydroxy_MDEA_Glc) (M15) [periplasm] + H+ [periplasm] => 3-Hydroxy N-Desethylamiodarone Glucuronide (3-Hydroxy_MDEA_Glc) (M15) [cytosol] + H+ [cytosol]. Glucuronate transport in via proton symport 3-Hydroxy N-Desethylamiodarone Glucuronide (3-Hydroxy_MDEA_Glc) (M15), periplasmatic, no gene assigned.
- 3-Hydroxy N-Desethylamiodarone (3-Hydroxy_MDEA) (M8) [cytosol] => 3-Hydroxy N-Desethylamiodarone (3-Hydroxy_MDEA) (M8) [periplasm]. beta-glucuronidase reaction product export 3-Hydroxy N-Desethylamiodarone (3-Hydroxy_MDEA) (M8), periplasmatic, no gene assigned.
- 3-Hydroxy N-Desethylamiodarone (3-Hydroxy_MDEA) (M8) [extracellular space] <=> 3-Hydroxy N-Desethylamiodarone (3-Hydroxy_MDEA) (M8) [periplasm]. 3-Hydroxy N-Desethylamiodarone (3-Hydroxy_MDEA) (M8) diffusion extracellular to periplasm, no gene assigned.
- 3-Hydroxymorphinan O-Glucuronide [extracellular space] <=> 3-Hydroxymorphinan O-Glucuronide [periplasm]. 3-Hydroxymorphinan O-Glucuronide diffusion extracellular to periplasm, no gene assigned.
- 3-Hydroxymorphinan O-Glucuronide [periplasm] + H+ [periplasm] => 3-Hydroxymorphinan O-Glucuronide [cytosol] + H+ [cytosol]. Glucuronate transport in via proton symport 3-Hydroxymorphinan O-Glucuronide, periplasmatic, no gene assigned.
- 3-Hydroxymorphinan [cytosol] => 3-Hydroxymorphinan [periplasm]. beta-glucuronidase reaction product export 3-Hydroxymorphinan, periplasmatic, no gene assigned.
- 3-Hydroxymorphinan [extracellular space] <=> 3-Hydroxymorphinan [periplasm]. 3-Hydroxymorphinan diffusion extracellular to periplasm, no gene assigned.
- 4-Aminobutanoate [extracellular space] <=> 4-Aminobutanoate [periplasm]. 4-Aminobutanoate diffusion extracellular to periplasm, no gene assigned.
- 4-Aminobutanoate [periplasm] + H+ [periplasm] <=> 4-Aminobutanoate [cytosol] + H+ [cytosol]. Transport of 4-Aminobutyrate  via Proton Symport, Reversible, periplasmatic, no gene assigned.
- 4-Dehydroxytempol 1-O-Glucuronide [extracellular space] <=> 4-Dehydroxytempol 1-O-Glucuronide [periplasm]. 4-Dehydroxytempol 1-O-Glucuronide diffusion extracellular to periplasm, no gene assigned.
- 4-Dehydroxytempol 1-O-Glucuronide [periplasm] + H+ [periplasm] => 4-Dehydroxytempol 1-O-Glucuronide [cytosol] + H+ [cytosol]. Glucuronate transport in via proton symport 4-Dehydroxytempol 1-O-Glucuronide, periplasmatic, no gene assigned.
- 4-Dehydroxytempol [cytosol] => 4-Dehydroxytempol [periplasm]. beta-glucuronidase reaction product export 4-Dehydroxytempol, periplasmatic, no gene assigned.
- 4-Dehydroxytempol [extracellular space] <=> 4-Dehydroxytempol [periplasm]. 4-Dehydroxytempol diffusion extracellular to periplasm, no gene assigned.
- 4-OH-midazolam-glucuronide [extracellular space] <=> 4-OH-midazolam-glucuronide [periplasm]. 4-OH-midazolam-glucuronide diffusion extracellular to periplasm, no gene assigned.
- 4-OH-midazolam-glucuronide [periplasm] + H+ [periplasm] => 4-OH-midazolam-glucuronide [cytosol] + H+ [cytosol]. Glucuronate transport in via proton symport 4-OH-midazolam-glucuronide, periplasmatic, no gene assigned.
- 4-OH-midazolam [cytosol] => 4-OH-midazolam [periplasm]. beta-glucuronidase reaction product export 4-OH-midazolam, periplasmatic, no gene assigned.
- 4-OH-midazolam [extracellular space] <=> 4-OH-midazolam [periplasm]. 4-OH-midazolam diffusion extracellular to periplasm, no gene assigned.
- 4-Hydroxydiclofenac Glucuronide [extracellular space] <=> 4-Hydroxydiclofenac Glucuronide [periplasm]. 4-Hydroxydiclofenac Glucuronide diffusion extracellular to periplasm, no gene assigned.
- 4-Hydroxydiclofenac Glucuronide [periplasm] + H+ [periplasm] => 4-Hydroxydiclofenac Glucuronide [cytosol] + H+ [cytosol]. Glucuronate transport in via proton symport 4-Hydroxydiclofenac Glucuronide, periplasmatic, no gene assigned.
- 4-Hydroxydiclofenac [cytosol] => 4-Hydroxydiclofenac [periplasm]. beta-glucuronidase reaction product export 4-Hydroxydiclofenac, periplasmatic, no gene assigned.
- 4-Hydroxydiclofenac [extracellular space] <=> 4-Hydroxydiclofenac [periplasm]. 4-Hydroxydiclofenac diffusion extracellular to periplasm, no gene assigned.
- 4-Hydroxybenzyl Ketoprofen Glucuronide [extracellular space] <=> 4-Hydroxybenzyl Ketoprofen Glucuronide [periplasm]. 4-Hydroxybenzyl Ketoprofen Glucuronide diffusion extracellular to periplasm, no gene assigned.
- 4-Hydroxybenzyl Ketoprofen Glucuronide [periplasm] + H+ [periplasm] => 4-Hydroxybenzyl Ketoprofen Glucuronide [cytosol] + H+ [cytosol]. Glucuronate transport in via proton symport 4-Hydroxybenzyl Ketoprofen Glucuronide, periplasmatic, no gene assigned.
- 4-Hydroxybenzyl Ketoprofen [cytosol] => 4-Hydroxybenzyl Ketoprofen [periplasm]. beta-glucuronidase reaction product export 4-Hydroxybenzyl Ketoprofen, periplasmatic, no gene assigned.
- 4-Hydroxybenzyl Ketoprofen [extracellular space] <=> 4-Hydroxybenzyl Ketoprofen [periplasm]. 4-Hydroxybenzyl Ketoprofen diffusion extracellular to periplasm, no gene assigned.
- 4-Hydroxy Levamisole Glucuronide [extracellular space] <=> 4-Hydroxy Levamisole Glucuronide [periplasm]. 4-Hydroxy Levamisole Glucuronide diffusion extracellular to periplasm, no gene assigned.
- 4-Hydroxy Levamisole Glucuronide [periplasm] + H+ [periplasm] => 4-Hydroxy Levamisole Glucuronide [cytosol] + H+ [cytosol]. Glucuronate transport in via proton symport 4-Hydroxy Levamisole Glucuronide, periplasmatic, no gene assigned.
- 4-Hydroxy Levamisole (M1) [cytosol] => 4-Hydroxy Levamisole (M1) [periplasm]. beta-glucuronidase reaction product export 4-Hydroxy Levamisole (M1), periplasmatic, no gene assigned.
- 4-Hydroxy Levamisole (M1) [extracellular space] <=> 4-Hydroxy Levamisole (M1) [periplasm]. 4-Hydroxy Levamisole (M1) diffusion extracellular to periplasm, no gene assigned.
- 4-Hydroxymethamphetamine Glucuronide [extracellular space] <=> 4-Hydroxymethamphetamine Glucuronide [periplasm]. 4-Hydroxymethamphetamine Glucuronide diffusion extracellular to periplasm, no gene assigned.
- 4-Hydroxymethamphetamine Glucuronide [periplasm] + H+ [periplasm] => 4-Hydroxymethamphetamine Glucuronide [cytosol] + H+ [cytosol]. Glucuronate transport in via proton symport 4-Hydroxymethamphetamine Glucuronide, periplasmatic, no gene assigned.
- 4-Hydroxymethamphetamine [cytosol] => 4-Hydroxymethamphetamine [periplasm]. beta-glucuronidase reaction product export 4-Hydroxymethamphetamine, periplasmatic, no gene assigned.
- 4-Hydroxymethamphetamine [extracellular space] <=> 4-Hydroxymethamphetamine [periplasm]. 4-Hydroxymethamphetamine diffusion extracellular to periplasm, no gene assigned.
- 4-Hydroxypropranolol Glucuronide [extracellular space] <=> 4-Hydroxypropranolol Glucuronide [periplasm]. 4-Hydroxypropranolol Glucuronide diffusion extracellular to periplasm, no gene assigned.
- 4-Hydroxypropranolol Glucuronide [periplasm] + H+ [periplasm] => 4-Hydroxypropranolol Glucuronide [cytosol] + H+ [cytosol]. Glucuronate transport in via proton symport 4-Hydroxypropranolol Glucuronide, periplasmatic, no gene assigned.
- 4-Hydroxypropanolol [cytosol] => 4-Hydroxypropanolol [periplasm]. beta-glucuronidase reaction product export 4-Hydroxypropanolol, periplasmatic, no gene assigned.
- 4-Hydroxypropanolol [extracellular space] <=> 4-Hydroxypropanolol [periplasm]. 4-Hydroxypropanolol diffusion extracellular to periplasm, no gene assigned.
- 4-Hydroxy Triazolam Glucuronide [extracellular space] <=> 4-Hydroxy Triazolam Glucuronide [periplasm]. 4-Hydroxy Triazolam Glucuronide diffusion extracellular to periplasm, no gene assigned.
- 4-Hydroxy Triazolam Glucuronide [periplasm] + H+ [periplasm] => 4-Hydroxy Triazolam Glucuronide [cytosol] + H+ [cytosol]. Glucuronate transport in via proton symport 4-Hydroxy Triazolam Glucuronide, periplasmatic, no gene assigned.
- 4-Hydroxytriazolam [cytosol] => 4-Hydroxytriazolam [periplasm]. beta-glucuronidase reaction product export 4-Hydroxytriazolam, periplasmatic, no gene assigned.
- 4-Hydroxytriazolam [extracellular space] <=> 4-Hydroxytriazolam [periplasm]. 4-Hydroxytriazolam diffusion extracellular to periplasm, no gene assigned.
- 4-Hydroxyvoriconazole Glucuronide [extracellular space] <=> 4-Hydroxyvoriconazole Glucuronide [periplasm]. 4-Hydroxyvoriconazole Glucuronide diffusion extracellular to periplasm, no gene assigned.
- 4-Hydroxyvoriconazole Glucuronide [periplasm] + H+ [periplasm] => 4-Hydroxyvoriconazole Glucuronide [cytosol] + H+ [cytosol]. Glucuronate transport in via proton symport 4-Hydroxyvoriconazole Glucuronide, periplasmatic, no gene assigned.
- 4-Hydroxyvoriconazole [cytosol] => 4-Hydroxyvoriconazole [periplasm]. beta-glucuronidase reaction product export 4-Hydroxyvoriconazole, periplasmatic, no gene assigned.
- 4-Hydroxyvoriconazole [extracellular space] <=> 4-Hydroxyvoriconazole [periplasm]. 4-Hydroxyvoriconazole diffusion extracellular to periplasm, no gene assigned.
- 5-Aminosalicylic Acid (Mesalamine) [extracellular space] <=> 5-Aminosalicylic Acid (Mesalamine) [periplasm]. 5-aminosalicylic acid (Mesalamine) diffusion extracellular to periplasm, no gene assigned.
- 5-Aminosalicylic Acid (Mesalamine) [periplasm] <=> 5-Aminosalicylic Acid (Mesalamine) [cytosol]. 5-aminosalicylic acid permease, periplasmatic, no gene assigned.
- 5-Fluorouracil [extracellular space] <=> 5-Fluorouracil [periplasm]. 5-Fluorouracil diffusion extracellular to periplasm, no gene assigned.
- 5-Fluorouracil [periplasm] <=> 5-Fluorouracil [cytosol]. 5-Fluorouracil transport via Faciliated Diffusion, periplasmatic, no gene assigned.
- 5-hydroxy-fluvastatin-glucuronide [extracellular space] <=> 5-hydroxy-fluvastatin-glucuronide [periplasm]. 5-hydroxy-fluvastatin-glucuronide diffusion extracellular to periplasm, no gene assigned.
- 5-hydroxy-fluvastatin-glucuronide [periplasm] + H+ [periplasm] => 5-hydroxy-fluvastatin-glucuronide [cytosol] + H+ [cytosol]. Glucuronate transport in via proton symport 5-hydroxy-fluvastatin-glucuronide, periplasmatic, no gene assigned.
- 5-hydroxy-fluvastatin [cytosol] => 5-hydroxy-fluvastatin [periplasm]. beta-glucuronidase reaction product export 5-hydroxy-fluvastatin, periplasmatic, no gene assigned.
- 5-hydroxy-fluvastatin [extracellular space] <=> 5-hydroxy-fluvastatin [periplasm]. 5-hydroxy-fluvastatin diffusion extracellular to periplasm, no gene assigned.
- 5-Hydroxy-Sulfapyridine-O-Glucuronide [extracellular space] <=> 5-Hydroxy-Sulfapyridine-O-Glucuronide [periplasm]. 5-Hydroxy-Sulfapyridine-O-Glucuronide diffusion extracellular to periplasm, no gene assigned.
- 5-Hydroxy-Sulfapyridine-O-Glucuronide [periplasm] + H+ [periplasm] => 5-Hydroxy-Sulfapyridine-O-Glucuronide [cytosol] + H+ [cytosol]. Glucuronate transport in via proton symport 5-Hydroxy-Sulfapyridine-O-Glucuronide, periplasmatic, no gene assigned.
- 5-Hydroxy-Sulfapyridine [cytosol] => 5-Hydroxy-Sulfapyridine [periplasm]. beta-glucuronidase reaction product export 5-Hydroxy-Sulfapyridine, periplasmatic, no gene assigned.
- 5-Hydroxy-Sulfapyridine [extracellular space] <=> 5-Hydroxy-Sulfapyridine [periplasm]. 5-Hydroxy-Sulfapyridine diffusion extracellular to periplasm, no gene assigned.
- 6-beta-OH-gliclazide-glucuronide [extracellular space] <=> 6-beta-OH-gliclazide-glucuronide [periplasm]. 6-beta-OH-gliclazide-glucuronide diffusion extracellular to periplasm, no gene assigned.
- 6-beta-OH-gliclazide-glucuronide [periplasm] + H+ [periplasm] => 6-beta-OH-gliclazide-glucuronide [cytosol] + H+ [cytosol]. Glucuronate transport in via proton symport 6-beta-OH-gliclazide-glucuronide, periplasmatic, no gene assigned.
- 6-beta-OH-gliclazide [cytosol] => 6-beta-OH-gliclazide [periplasm]. beta-glucuronidase reaction product export 6-beta-OH-gliclazide, periplasmatic, no gene assigned.
- 6-beta-OH-gliclazide [extracellular space] <=> 6-beta-OH-gliclazide [periplasm]. 6-beta-OH-gliclazide diffusion extracellular to periplasm, no gene assigned.
- 6-hydroxy-fluvastatin-glucuronide [extracellular space] <=> 6-hydroxy-fluvastatin-glucuronide [periplasm]. 6-hydroxy-fluvastatin-glucuronide diffusion extracellular to periplasm, no gene assigned.
- 6-hydroxy-fluvastatin-glucuronide [periplasm] + H+ [periplasm] => 6-hydroxy-fluvastatin-glucuronide [cytosol] + H+ [cytosol]. Glucuronate transport in via proton symport 6-hydroxy-fluvastatin-glucuronide, periplasmatic, no gene assigned.
- 6-hydroxy-fluvastatin [cytosol] => 6-hydroxy-fluvastatin [periplasm]. beta-glucuronidase reaction product export 6-hydroxy-fluvastatin, periplasmatic, no gene assigned.
- 6-hydroxy-fluvastatin [extracellular space] <=> 6-hydroxy-fluvastatin [periplasm]. 6-hydroxy-fluvastatin diffusion extracellular to periplasm, no gene assigned.
- 7-Aminoclonazepam [extracellular space] <=> 7-Aminoclonazepam [periplasm]. 7-Aminoclonazepam diffusion extracellular to periplasm, no gene assigned.
- 7-beta-OH-gliclazide-glucuronide [extracellular space] <=> 7-beta-OH-gliclazide-glucuronide [periplasm]. 7-beta-OH-gliclazide-glucuronide diffusion extracellular to periplasm, no gene assigned.
- 7-beta-OH-gliclazide-glucuronide [periplasm] + H+ [periplasm] => 7-beta-OH-gliclazide-glucuronide [cytosol] + H+ [cytosol]. Glucuronate transport in via proton symport (in),7-beta-OH-gliclazide-glucuronide, periplasmatic, no gene assigned.
- 7-beta-OH-gliclazide [cytosol] => 7-beta-OH-gliclazide [periplasm]. beta-glucuronidase reaction product export,7-beta-OH-gliclazide, periplasmatic, no gene assigned.
- 7-beta-OH-gliclazide [extracellular space] <=> 7-beta-OH-gliclazide [periplasm]. 7-beta-OH-gliclazide diffusion extracellular to periplasm, no gene assigned.
- 7-hydroxy-Efavirenz Glucuronide [extracellular space] <=> 7-hydroxy-Efavirenz Glucuronide [periplasm]. 7-hydroxy-Efavirenz Glucuronide diffusion extracellular to periplasm, no gene assigned.
- 7-hydroxy-Efavirenz Glucuronide [periplasm] + H+ [periplasm] => 7-hydroxy-Efavirenz Glucuronide [cytosol] + H+ [cytosol]. Glucuronate transport in via proton symport 7-hydroxy-Efavirenz Glucuronide, periplasmatic, no gene assigned.
- 7-hydroxy-Efavirenz [cytosol] => 7-hydroxy-Efavirenz [periplasm]. beta-glucuronidase reaction product export 7-hydroxy-Efavirenz, periplasmatic, no gene assigned.
- 7-hydroxy-Efavirenz [extracellular space] <=> 7-hydroxy-Efavirenz [periplasm]. 7-hydroxy-Efavirenz diffusion extracellular to periplasm, no gene assigned.
- 8,14-Dihydroxyefavirenz Glucuronide [extracellular space] <=> 8,14-Dihydroxyefavirenz Glucuronide [periplasm]. 8,14-Dihydroxyefavirenz Glucuronide diffusion extracellular to periplasm, no gene assigned.
- 8,14-Dihydroxyefavirenz Glucuronide [periplasm] + H+ [periplasm] => 8,14-Dihydroxyefavirenz Glucuronide [cytosol] + H+ [cytosol]. Glucuronate transport in via proton symport 8 14-Dihydroxyefavirenz Glucuronide, periplasmatic, no gene assigned.
- 8,14-Dihydroxyefavirenz [cytosol] => 8,14-Dihydroxyefavirenz [periplasm]. beta-glucuronidase reaction product export 8 14-Dihydroxyefavirenz, periplasmatic, no gene assigned.
- 8,14-Dihydroxyefavirenz [extracellular space] <=> 8,14-Dihydroxyefavirenz [periplasm]. 8,14-Dihydroxyefavirenz diffusion extracellular to periplasm, no gene assigned.
- 8-hydroxy-Efavirenz Glucuronide [extracellular space] <=> 8-hydroxy-Efavirenz Glucuronide [periplasm]. 8-hydroxy-Efavirenz Glucuronide diffusion extracellular to periplasm, no gene assigned.
- 8-hydroxy-Efavirenz Glucuronide [periplasm] + H+ [periplasm] => 8-hydroxy-Efavirenz Glucuronide [cytosol] + H+ [cytosol]. Glucuronate transport in via proton symport 8-hydroxy-Efavirenz Glucuronide, periplasmatic, no gene assigned.
- 8-hydroxy-Efavirenz [cytosol] => 8-hydroxy-Efavirenz [periplasm]. beta-glucuronidase reaction product export 8-hydroxy-Efavirenz, periplasmatic, no gene assigned.
- 8-hydroxy-Efavirenz [extracellular space] <=> 8-hydroxy-Efavirenz [periplasm]. 8-hydroxy-Efavirenz diffusion extracellular to periplasm, no gene assigned.
- N-Acetyl-5-Aminosalicylic Acid [cytosol] <=> N-Acetyl-5-Aminosalicylic Acid [periplasm]. N-Acetyl-5-Aminosalicylic Acid permease, periplasmatic, no gene assigned.
- N-Acetyl-5-Aminosalicylic Acid [extracellular space] <=> N-Acetyl-5-Aminosalicylic Acid [periplasm]. N-Acetyl-5-Aminosalicylic Acid diffusion extracellular to periplasm, no gene assigned.
- Acetaldehyde [extracellular space] <=> Acetaldehyde [periplasm]. acetaldehyde diffusion extracellular to periplasm, no gene assigned.
- Acetaldehyde [periplasm] <=> Acetaldehyde [cytosol]. Acetaldehyde Reversible Transport, periplasmatic, no gene assigned.
- N-acetyl-D-glucosamine [extracellular space] <=> N-acetyl-D-glucosamine [periplasm]. N-acetyl-D-glucosamine diffusion extracellular to periplasm, no gene assigned.
- N-acetyl-D-glucosamine [periplasm] + H+ [periplasm] => N-acetyl-D-glucosamine [cytosol] + H+ [cytosol]. N-acetylglucosamine transport via proton symport irreversible, periplasmatic, no gene assigned.
- N-acetyl-D-glucosamine [periplasm] + Phosphoenolpyruvate [cytosol] => N-acetyl-D-glucosamine 6-phosphate(2-) [cytosol] + Pyruvate [cytosol]. N-Acetyl-D-glucosamine transport via PEP:Pyr PTS, periplasmatic, no gene assigned.
- N-Acetylisoniazid [cytosol] <=> N-Acetylisoniazid [periplasm]. N-Acetylisoniazid permease, periplasmatic, no gene assigned.
- N-Acetylisoniazid [extracellular space] <=> N-Acetylisoniazid [periplasm]. N-Acetylisoniazid diffusion extracellular to periplasm, no gene assigned.
- Acetaminophen glucuronide [extracellular space] <=> Acetaminophen glucuronide [periplasm]. Acetaminophen glucuronide diffusion extracellular to periplasm, no gene assigned.
- Acetaminophen glucuronide [periplasm] + H+ [periplasm] => Acetaminophen glucuronide [cytosol] + H+ [cytosol]. Glucuronate transport in via proton symport Acetaminophen glucuronide, periplasmatic, no gene assigned.
- Acetaminophen Glucuronide [extracellular space] <=> Acetaminophen Glucuronide [periplasm]. Acetaminophen Glucuronide diffusion extracellular to periplasm, no gene assigned.
- Acetaminophen Glucuronide [periplasm] + H+ [periplasm] => Acetaminophen Glucuronide [cytosol] + H+ [cytosol]. Glucuronate transport in via proton symport Acetaminophen Glucuronide, periplasmatic, no gene assigned.
- acetaminophen/ paracetamol [cytosol] => acetaminophen/ paracetamol [periplasm]. beta-glucuronidase reaction product export Acetaminophen, periplasmatic, no gene assigned.
- acetaminophen/ paracetamol [extracellular space] <=> acetaminophen/ paracetamol [periplasm]. acetaminophen/ paracetamol diffusion extracellular to periplasm, no gene assigned.
- Acetyl 4-Aminobenzoylglycine Glucuronide [extracellular space] <=> Acetyl 4-Aminobenzoylglycine Glucuronide [periplasm]. Acetyl 4-Aminobenzoylglycine Glucuronide diffusion extracellular to periplasm, no gene assigned.
- Acetyl 4-Aminobenzoylglycine Glucuronide [periplasm] + H+ [periplasm] => Acetyl 4-Aminobenzoylglycine Glucuronide [cytosol] + H+ [cytosol]. Glucuronate transport in via proton symport Acetyl 4-Aminobenzoylglycine Glucuronide, periplasmatic, no gene assigned.
- Acetyl 4-Aminobenzoylglycine [cytosol] => Acetyl 4-Aminobenzoylglycine [periplasm]. beta-glucuronidase reaction product export Acetyl 4-Aminobenzoylglycine, periplasmatic, no gene assigned.
- Acetyl 4-Aminobenzoylglycine [extracellular space] <=> Acetyl 4-Aminobenzoylglycine [periplasm]. Acetyl 4-Aminobenzoylglycine diffusion extracellular to periplasm, no gene assigned.
- Acetate [extracellular space] <=> Acetate [periplasm]. acetate diffusion extracellular to periplasm, no gene assigned.
- Acetate [periplasm] <=> Acetate [cytosol]. acetate transporter, periplasmatic, no gene assigned.
- Adenosine [extracellular space] <=> Adenosine [periplasm]. Adenosine diffusion extracellular to periplasm, no gene assigned.
- Adenosine [periplasm] + H+ [periplasm] <=> Adenosine [cytosol] + H+ [cytosol]. Adenosine Transport Cnt3, periplasmatic, no gene assigned.
- Adenosylcobalamin [extracellular space] <=> Adenosylcobalamin [periplasm]. Adenosylcobalamin diffusion extracellular to periplasm, no gene assigned.
- Adenosylcobalamin [periplasm] + ATP [cytosol] + H2O [cytosol] => Adenosylcobalamin [cytosol] + ADP [cytosol] + H+ [cytosol] + phosphate [cytosol]. Adenosylcobalamin transport via ABC system, periplasmatic, no gene assigned.
- 2-Oxoglutarate [extracellular space] <=> 2-Oxoglutarate [periplasm]. 2-Oxoglutarate diffusion extracellular to periplasm, no gene assigned.
- 2-Oxoglutarate [periplasm] + H+ [periplasm] <=> 2-Oxoglutarate [cytosol] + H+ [cytosol]. 2-oxoglutarate reversible transport via symport, periplasmatic, no gene assigned.
- L-alanyl-L-aspartate [extracellular space] <=> L-alanyl-L-aspartate [periplasm]. L-alanyl-L-aspartate diffusion extracellular to periplasm, no gene assigned.
- L-alanyl-L-aspartate [periplasm] + ATP [cytosol] + H2O [cytosol] => ADP [cytosol] + L-alanyl-L-aspartate [cytosol] + H+ [cytosol] + phosphate [cytosol]. L-alanyl-L-aspartate transport via ABC system, periplasmatic, no gene assigned.
- L-alanyl-L-glutamine [extracellular space] <=> L-alanyl-L-glutamine [periplasm]. L-alanyl-L-glutamine diffusion extracellular to periplasm, no gene assigned.
- L-alanyl-L-glutamine [periplasm] + ATP [cytosol] + H2O [cytosol] => ADP [cytosol] + L-alanyl-L-glutamine [cytosol] + H+ [cytosol] + phosphate [cytosol]. L-alanyl-L-glutamine transport via ABC system, periplasmatic, no gene assigned.
- L-alanyl-L-glutamate [extracellular space] <=> L-alanyl-L-glutamate [periplasm]. L-alanyl-L-glutamate diffusion extracellular to periplasm, no gene assigned.
- L-alanyl-L-glutamate [periplasm] + ATP [cytosol] + H2O [cytosol] => ADP [cytosol] + L-alanyl-L-glutamate [cytosol] + H+ [cytosol] + phosphate [cytosol]. L-alanyl-L-glutamate transport via ABC system, periplasmatic, no gene assigned.

Subsystem: Transport, periplasmatic